A KEGG organism pathway
Organism: Jeotgalibaca sp. PTS2502 (Prokaryotes > Bacteria > Bacilli > Jeotgalibaca)
Derived from the reference map by orthology, which does not show that the pathway is active here.

Genes
BW721_11040: preprotein translocase subunit SecY [K03076]
BW721_09000: preprotein translocase subunit SecE [K03073]
BW721_02040: preprotein translocase subunit SecG [K03075]
BW721_04115: preprotein translocase subunit YajC [K03210]
BW721_03990: OxaA precursor [K03217]
BW721_08435: hypothetical protein [K03217]
BW721_04205: signal recognition particle protein [K03106; EC 3.6.5.4]
ffs (BW721_09200): signal recognition particle sRNA small type [K01983]
BW721_04215: signal recognition particle-docking protein FtsY [K03110]
BW721_09100: arsenical pump-driving ATPase [K01551; EC 7.3.2.7, 7.3.-.-]
BW721_03495: signal peptidase I [K03100; EC 3.4.21.89]
BW721_03500: signal peptidase I [K03100; EC 3.4.21.89]
BW721_03185: signal peptidase II [K03101; EC 3.4.23.36]

Name of this pathway: Protein export - Jeotgalibaca sp. PTS2502
KEGG pathway jep03060
Class: Genetic Information Processing > Folding, sorting and degradation
